Polypeptide chain elongation in Ciona intestinalis

Class: Protein biosynthesis. Proteins placed by automatic annotation (unreviewed entries).

Member: protein-synthesizing GTPase (EC 3.6.5.3). Genes: LOC100184797 (F6UKC4)
  GTP + H2O = GDP + phosphate + H(+) [RHEA:19669]
